# Protein homeostasis > ubiquitin-proteasome system > ubiquitin-fold protein conjugation > Cullin-based ubiquitylation complexes > CUL3-BTB E3 ubiquitin ligase complexes > BTB/POZ substrate adaptor activities > substate adaptor (BPH1)

Organism: Aegilops tauschii
Source: MapMan bin assignment (PLAZA 5.0)

Genes assigned to this bin (1):
- AET2Gv21216000

Identifier: 19.2.2.8.2.2.5
Parent bin: Protein homeostasis > ubiquitin-proteasome system > ubiquitin-fold protein conjugation > Cullin-based ubiquitylation complexes > CUL3-BTB E3 ubiquitin ligase complexes > BTB/POZ substrate adaptor activities
